L-tryptophan biosynthesis in Thermococcus gorgonarius

Class: Amino-acid biosynthesis. Proteins placed by automatic annotation (unreviewed entries).

Sub-pathway: L-tryptophan from chorismate
Step 5 of 5: tryptophan synthase (EC 4.2.1.20). Genes: trpB (A3K92_01670, A0A2Z2M4M8)
  (1S,2R)-1-C-(indol-3-yl)glycerol 3-phosphate + L-serine = D-glyceraldehyde 3-phosphate + L-tryptophan + H2O [RHEA:10532]
